MapMan bin: RNA biosynthesis > RNA polymerase II-dependent transcription > transcription elongation > SPT4-SPT5 transcription elongation complex > component SPT4
Species: Oryza sativa ssp. indica
Database: MapMan bin assignment (PLAZA 5.0)
Identifier: 15.3.5.3.1
Parent bin: RNA biosynthesis > RNA polymerase II-dependent transcription > transcription elongation > SPT4-SPT5 transcription elongation complex

Genes assigned to this bin (1):
- OsR498G0714780200.01
